One subsystem of EMBL GEMs Campylobacter helveticus ATCC 51209, a genome-scale metabolic model of Campylobacter helveticus ATCC 51209: 9 reactions and 6 genes.
The model file names no subsystems; reactions are grouped by the subsystem or pathway that their identifiers have in BiGG, VMH, KEGG or MetaCyc, so a group may be only a fragment of its pathway.

1. Alanine glyoxylate aminotransferase  irreversible, EC 2.6.1.44
   L-Alanine + Glyoxylate ⇌ Glycine + Pyruvate  (cytosol)

2. Glycine hydroxymethyltransferase, reversible, EC 2.1.2.1
   L-Serine + 5,6,7,8-Tetrahydrofolate ⇌ Glycine + H2O + 5,10-Methylenetetrahydrofolate  (cytosol)
   Genes: CHELV3228_RS03755 [WP_082199591_1]

3. D-serine dehydrogenase
   NADP+ + D-Serine ⇌ 2-Aminomalonate semialdehyde + H+ + NADPH  (cytosol)
   Genes: CHELV3228_RS04750 [WP_082199772_1]

4. L-serine dehydrogenase, EC 1.1.1.276
   NADP+ + L-Serine ⇌ 2-Aminomalonate semialdehyde + H+ + NADPH  (cytosol)
   Genes: CHELV3228_RS04750 [WP_082199772_1]

5. Phosphoglycerate dehydrogenase, EC 1.1.1.95
   3-Phospho-D-glycerate + NAD+ → 3-Phosphohydroxypyruvate + H+ + NADH  (cytosol)
   Genes: CHELV3228_RS04065 [WP_082199642_1] and serA [WP_082200139_1]

6. Phosphoserine transaminase, EC 2.6.1.52
   3-Phosphohydroxypyruvate + L-Glutamate → 2-Oxoglutarate + O-Phospho-L-serine  (cytosol)
   Genes: serC [WP_082199484_1]

7. Phosphoserine phosphatase (L-serine), EC 3.1.3.3
   H2O + O-Phospho-L-serine → Phosphate + L-Serine  (cytosol)
   Genes: serB [WP_082200316_1]

8. D-serine deaminase, EC 4.3.1.18
   D-Serine → Ammonium + Pyruvate  (cytosol)

9. L-threonine dehydrogenase, EC 1.1.1.103
   NAD+ + L-Threonine → L-2-Amino-3-oxobutanoate + H+ + NADH  (cytosol)

Genes: CHELV3228_RS04750, CHELV3228_RS03755, CHELV3228_RS04065, serA, serC, serB

Subsystem: Glycine and Serine Metabolism